A KEGG organism pathway
Organism: Homoserinimonas hongtaonis (Prokaryotes > Bacteria > Actinomycetota > Homoserinimonas)
The steps and any description are KEGG's general ones. This genome's genes are matched to them by orthology.

Reaction sequence 1
1) D-Fructose 6-phosphate => D-Glucosamine 6-phosphate. L-Glutamine + D-Fructose 6-phosphate <=> L-Glutamate + D-Glucosamine 6-phosphate (R00768, EC 2.6.1.16). Catalysed by glutamine---fructose-6-phosphate transaminase (isomerizing): glmS (C2138_10835).
2) D-Glucosamine 6-phosphate <=> alpha-D-Glucosamine 1-phosphate. alpha-D-Glucosamine 1-phosphate <=> D-Glucosamine 6-phosphate (R02060, EC 5.4.2.10). Catalysed by phosphoglucosamine mutase: C2138_10845.
3) alpha-D-Glucosamine 1-phosphate => N-Acetyl-alpha-D-glucosamine 1-phosphate. Acetyl-CoA + alpha-D-Glucosamine 1-phosphate <=> CoA + N-Acetyl-alpha-D-glucosamine 1-phosphate (R05332, EC 2.3.1.157). Catalysed by bifunctional UDP-N-acetylglucosamine pyrophosphorylase / glucosamine-1-phosphate N-acetyltransferase: glmU (C2138_09910).
4) N-Acetyl-alpha-D-glucosamine 1-phosphate => UDP-N-acetyl-alpha-D-glucosamine. UTP + N-Acetyl-alpha-D-glucosamine 1-phosphate <=> Diphosphate + UDP-N-acetyl-alpha-D-glucosamine (R00416, EC 2.7.7.23). Catalysed by bifunctional UDP-N-acetylglucosamine pyrophosphorylase / glucosamine-1-phosphate N-acetyltransferase: glmU.
5) UDP-N-acetyl-alpha-D-glucosamine => UDP-N-acetyl-3-(1-carboxyvinyl)-D-glucosamine. Phosphoenolpyruvate + UDP-N-acetyl-alpha-D-glucosamine <=> UDP-N-acetyl-3-(1-carboxyvinyl)-D-glucosamine + Orthophosphate (R00660, EC 2.5.1.7). Catalysed by UDP-N-acetylglucosamine 1-carboxyvinyltransferase: murA (C2138_08970).
6) UDP-N-acetyl-3-(1-carboxyvinyl)-D-glucosamine => UDP-N-acetylmuramate. UDP-N-acetylmuramate + NAD+ <=> UDP-N-acetyl-3-(1-carboxyvinyl)-D-glucosamine + NADH + H+ (R03191, EC 1.3.1.98). Catalysed by UDP-N-acetylmuramate dehydrogenase: C2138_01125. Alternatively: UDP-N-acetylmuramate + NADP+ <=> UDP-N-acetyl-3-(1-carboxyvinyl)-D-glucosamine + NADPH + H+ (R03192, EC 1.3.1.98). Catalysed by UDP-N-acetylmuramate dehydrogenase: C2138_01125.

Reaction sequence 2
1) alpha-D-Glucose => alpha-D-Glucose 6-phosphate. ATP + alpha-D-Glucose <=> ADP + alpha-D-Glucose 6-phosphate (R01786, EC 2.7.1.2). Catalysed by glucokinase: C2138_04285; glucokinase: C2138_01375, C2138_05720. Alternatively: Polyphosphate + alpha-D-Glucose <=> Polyphosphate + alpha-D-Glucose 6-phosphate (R02189, EC 2.7.1.63). Catalysed by polyphosphate glucokinase: C2138_07170.
2) alpha-D-Glucose 6-phosphate <=> D-Glucose 1-phosphate. D-Glucose 1-phosphate <=> alpha-D-Glucose 6-phosphate (R00959, EC 5.4.2.2). Catalysed by phosphoglucomutase: C2138_00415.
3) D-Glucose 1-phosphate <=> UDP-glucose. UTP + D-Glucose 1-phosphate <=> Diphosphate + UDP-glucose (R00289, EC 2.7.7.9). Catalysed by UTP--glucose-1-phosphate uridylyltransferase: galU (C2138_10280).

Reaction sequence 3
1) D-Fructose 6-phosphate <=> D-Mannose 6-phosphate. D-Mannose 6-phosphate <=> D-Fructose 6-phosphate (R00772, EC 5.3.1.8). Catalysed by mannose-6-phosphate isomerase: manA (C2138_03005).
2) D-Mannose 6-phosphate <=> D-Mannose 1-phosphate (R01818, EC 5.4.2.8). Catalysed by phosphomannomutase: C2138_02620, C2138_03035.
3) D-Mannose 1-phosphate <=> GDP-mannose. GTP + D-Mannose 1-phosphate <=> Diphosphate + GDP-mannose (R00885, EC 2.7.7.13). Catalysed by mannose-1-phosphate guanylyltransferase: C2138_02565.

Reaction sequence 4
1) alpha-D-Galactose => alpha-D-Galactose 1-phosphate. ATP + alpha-D-Galactose <=> ADP + alpha-D-Galactose 1-phosphate (R01092, EC 2.7.1.6). Catalysed by galactokinase: galK (C2138_01425).
2) alpha-D-Galactose 1-phosphate <=> UDP-alpha-D-galactose. UDP-glucose + alpha-D-Galactose 1-phosphate <=> D-Glucose 1-phosphate + UDP-alpha-D-galactose (R00955, EC 2.7.7.12). Catalysed by UDPglucose--hexose-1-phosphate uridylyltransferase: galT (C2138_01430).

Further reactions
  UDP-glucose => UDP-glucuronate. UDP-glucose + H2O + 2 NAD+ <=> UDP-glucuronate + 2 NADH + 2 H+ (R00286, EC 1.1.1.22). Catalysed by UDPglucose 6-dehydrogenase: C2138_02690.
  UDP-glucose <=> UDP-alpha-D-galactose (R00291, EC 5.1.3.2). Catalysed by UDP-glucose 4-epimerase: galE (C2138_11795), C2138_11850, C2138_11900.
  D-Glucosamine 6-phosphate => D-Fructose 6-phosphate. D-Glucosamine 6-phosphate + H2O <=> D-Fructose 6-phosphate + Ammonia (R00765, EC 3.5.99.6). Catalysed by glucosamine-6-phosphate deaminase: C2138_01380.
  N-Acetyl-D-glucosamine 6-phosphate => D-Glucosamine 6-phosphate. N-Acetyl-D-glucosamine 6-phosphate + H2O <=> D-Glucosamine 6-phosphate + Acetate (R02059, EC 3.5.1.25). Catalysed by N-acetylglucosamine-6-phosphate deacetylase: nagA (C2138_01385).
  Chitobiose => N-Acetyl-D-glucosamine. Chitobiose + H2O <=> 2 N-Acetyl-D-glucosamine (R00022, EC 3.2.1.52). Catalysed by beta-N-acetylhexosaminidase: C2138_01370.
  alpha-D-Glucose 6-phosphate <=> beta-D-Fructose 6-phosphate (R02740, EC 5.3.1.9). Catalysed by glucose-6-phosphate isomerase: C2138_06460.
  alpha-D-Glucose 6-phosphate <=> D-Fructose 6-phosphate (R13199, EC 5.3.1.9). Catalysed by glucose-6-phosphate isomerase: C2138_06460.
  D-Glucose 1-phosphate <=> ADP-glucose. ATP + D-Glucose 1-phosphate <=> Diphosphate + ADP-glucose (R00948, EC 2.7.7.27). Catalysed by glucose-1-phosphate adenylyltransferase: glgC (C2138_06375).
  Arabinan => L-Arabinose. Arabinan + H2O <=> Arabinan + L-Arabinose (R01762, EC 3.2.1.55). Catalysed by alpha-L-arabinofuranosidase: C2138_10530.
  GDP-L-fucose <=> GDP-4-dehydro-6-deoxy-D-mannose. GDP-L-fucose + NADP+ <=> GDP-4-dehydro-6-deoxy-D-mannose + NADPH + H+ (R05692, EC 1.1.1.271). Catalysed by GDP-L-fucose synthase: C2138_02965.

Other genes on the map
  C2138_11815: nucleotide sugar dehydrogenase [K13015; EC 1.1.1.136]
  gmd (C2138_02960): GDP-mannose 4,6-dehydratase [K01711; EC 4.2.1.47]
  gmd (C2138_02985): GDP-mannose 4,6-dehydratase [K01711; EC 4.2.1.47]

This pathway is Amino sugar and nucleotide sugar metabolism - Homoserinimonas hongtaonis.
KEGG pathway salc00520
Class: Metabolism > Glycan biosynthesis and metabolism

Modules complete in this genome
  UDP-Glc biosynthesis, Glc => UDP-Glc (M00549)
  UDP-Gal biosynthesis, Gal => UDP-Gal (M00554)
  UDP-GlcNAc biosynthesis, prokaryotes, Fru-6P => UDP-GlcNAc (M00909)
  UDP-MurNAc biosynthesis, Fru-6P => UDP-MurNAc (M00995)
  GDP-Man biosynthesis, Fru-6P => GDP-Man (M01000)
